EMBL GEMs Marivirga tractuosa DSM 4126: Purine and Pyrimidine Biosynthesis
Organism: Marivirga tractuosa DSM 4126
21 reactions and 20 genes.
The model file names no subsystems; reactions are grouped by the subsystem or pathway that their identifiers have in BiGG, VMH, KEGG or MetaCyc, so a group may be only a fragment of its pathway.

1. Adenylosuccinate synthase (ADSS), EC 6.3.4.4
   L-Aspartate + GTP + IMP => N6-(1,2-Dicarboxyethyl)-AMP + GDP + 2 H+ + Phosphate  (cytosol)
   Genes: WP_041649565.1

2. Adenylsuccinate lyase (ADSL1r), EC 4.3.2.2
   N6-(1,2-Dicarboxyethyl)-AMP <=> AMP + Fumarate  (cytosol)
   Genes: WP_013455855.1

3. Adenylosuccinate lyase (ADSL2r), EC 4.3.2.2
   (S)-2-[5-Amino-1-(5-phospho-D-ribosyl)imidazole-4-carboxamido]succinate <=> 5-Amino-1-(5-Phospho-D-ribosyl)imidazole-4-carboxamide + Fumarate  (cytosol)
   Genes: WP_013455855.1

4. Phosphoribosylaminoimidazolecarboxamide formyltransferase (AICART), EC 2.1.2.3
   10-Formyltetrahydrofolate + 5-Amino-1-(5-Phospho-D-ribosyl)imidazole-4-carboxamide <=> 5-Formamido-1-(5-phospho-D-ribosyl)imidazole-4-carboxamide + 5,6,7,8-Tetrahydrofolate  (cytosol)
   Genes: WP_013454379.1

5. IMP cyclohydrolase (IMPC), EC 3.5.4.10
   H2O + IMP <=> 5-Formamido-1-(5-phospho-D-ribosyl)imidazole-4-carboxamide  (cytosol)
   Genes: WP_013454379.1

6. Phosphoribosylglycinamide formyltransferase (GARFT), EC 2.1.2.2
   10-Formyltetrahydrofolate + N1-(5-Phospho-D-ribosyl)glycinamide <=> N2-Formyl-N1-(5-phospho-D-ribosyl)glycinamide + H+ + 5,6,7,8-Tetrahydrofolate  (cytosol)
   Genes: WP_041650660.1

7. Phosphoribosylformylglycinamidine synthase (PRFGS), EC 6.3.5.3
   ATP + N2-Formyl-N1-(5-phospho-D-ribosyl)glycinamide + L-Glutamine + H2O => ADP + 2-(Formamido)-N1-(5-phospho-D-ribosyl)acetamidine + L-Glutamate + H+ + Phosphate  (cytosol)
   Genes: WP_013452704.1

8. Phosphoribosylaminoimidazole synthase (PRAIS), EC 6.3.3.1
   ATP + 2-(Formamido)-N1-(5-phospho-D-ribosyl)acetamidine => ADP + 5-amino-1-(5-phospho-D-ribosyl)imidazole + 2 H+ + Phosphate  (cytosol)
   Genes: WP_013454149.1

9. Aspartate carbamoyltransferase (ASPCT), EC 2.1.3.2
   L-Aspartate + Carbamoyl phosphate => N-Carbamoyl-L-aspartate + H+ + Phosphate  (cytosol)
   Genes: WP_013452953.1

10. Dihydroorotase (DHORTS), EC 3.5.2.3
   (S)-Dihydroorotate + H2O <=> N-Carbamoyl-L-aspartate + H+  (cytosol)
   Genes: WP_013454001.1 or WP_013455129.1

11. CTP synthase (glutamine) (CTPS2), EC 6.3.4.2
   ATP + L-Glutamine + H2O + UTP => ADP + CTP + L-Glutamate + 2 H+ + Phosphate  (cytosol)
   Genes: WP_013452467.1

12. Dihydoorotic acid dehydrogenase (quinone8) (DHORD2)
   (S)-Dihydroorotate + Ubiquinone-8 => Orotate + Ubiquinol-8  (cytosol)
   Genes: WP_013453621.1

13. Orotate phosphoribosyltransferase (ORPT), EC 2.4.2.10
   Orotidine 5'-phosphate + Diphosphate <=> Orotate + 5-Phospho-alpha-D-ribose 1-diphosphate  (cytosol)
   Genes: WP_013453502.1

14. Glutamine phosphoribosyldiphosphate amidotransferase (GLUPRT), EC 2.4.2.14
   L-Glutamine + H2O + 5-Phospho-alpha-D-ribose 1-diphosphate => L-Glutamate + Diphosphate + 5-Phospho-beta-D-ribosylamine  (cytosol)
   Genes: WP_013453706.1

15. Phosphoribosylglycinamide synthase (PRAGSr), EC 6.3.4.13
   ATP + Glycine + 5-Phospho-beta-D-ribosylamine <=> ADP + N1-(5-Phospho-D-ribosyl)glycinamide + H+ + Phosphate  (cytosol)
   Genes: WP_013455462.1

16. Dihydroorotic acid (menaquinone-8) (DHORD5)
   (S)-Dihydroorotate + Menaquinone 8 => Menaquinol 8 + Orotate  (cytosol)
   Genes: WP_013453621.1

17. IMP dehydrogenase (IMPD), EC 1.1.1.205
   H2O + IMP + NAD+ => H+ + NADH + Xanthosine 5'-phosphate  (cytosol)
   Genes: WP_013454494.1 or WP_013454694.1 or WP_013455628.1

18. GMP synthase (GMPS), EC 6.3.5.2
   ATP + Ammonium + Xanthosine 5'-phosphate => AMP + GMP + 2 H+ + Diphosphate  (cytosol)
   Genes: WP_013455752.1

19. GMP synthase (GMPS2), EC 6.3.5.2
   ATP + L-Glutamine + H2O + Xanthosine 5'-phosphate => AMP + L-Glutamate + GMP + 2 H+ + Diphosphate  (cytosol)
   Genes: WP_013455752.1

20. Orotidine-5'-phosphate decarboxylase (OMPDC), EC 4.1.1.23
   H+ + Orotidine 5'-phosphate => CO2 + UMP  (cytosol)
   Genes: WP_013454792.1

21. Phosphoribosylaminoimidazolesuccinocarboxamide synthase (PRASCSi), EC 6.3.2.6
   5-amino-1-(5-phospho-D-ribosyl)imidazole-4-carboxylate + L-Aspartate + ATP => (S)-2-[5-Amino-1-(5-phospho-D-ribosyl)imidazole-4-carboxamido]succinate + ADP + H+ + Phosphate  (cytosol)
   Genes: WP_041649628.1

Genes: WP_013455855.1, WP_041649565.1, WP_013454379.1, WP_013452953.1, WP_013452467.1, WP_013453621.1, WP_013454001.1, WP_013455129.1, WP_041650660.1, WP_013453706.1, WP_013455752.1, WP_013454494.1, WP_013454694.1, WP_013455628.1, WP_013454792.1, WP_013453502.1, WP_013455462.1, WP_013454149.1, WP_041649628.1, WP_013452704.1